Path2Models BMID000000141559: Aminoacyl-tRNA biosynthesis
Organism: Aerococcus urinae (strain ACS-120-V-Col10a)
25 reactions and 42 genes.
The model assigns no subsystems; reactions are grouped by the KEGG pathway of their KEGG reaction, so a group may be only a fragment of its pathway. Arrows are two-way because the pipeline did not curate directions.

1. 10-Formyltetrahydrofolate:L-methionyl-tRNA N-formyltransferase, EC 2.1.2.9
   (6S)-5,6,7,8-tetrahydrofolate + N-formylmethionyl-tRNA(fMet) <=> 10-formyltetrahydrofolate(2-) + Met-tRNA(Met)  (intracellular)
   Genes: HMPREF9243_1562
   KEGG R03940

2. L-Methionine:tRNAMet ligase (AMP-forming), EC 6.1.1.10
   H(+) + diphosphate(3-) + AMP + Met-tRNA(Met) <=> ATP + L-methionine zwitterion + tRNA(Met)  (intracellular)
   Genes: HMPREF9243_1687 or MetaCyc_GI3R_1666_MONOMER
   KEGG R03659

3. L-Cysteine:tRNA(Cys) ligase (AMP-forming), EC 6.1.1.16
   H(+) + ATP + L-cysteine zwitterion + tRNA(Cys) <=> diphosphate(3-) + AMP + L-cysteinyl-tRNA(Cys)  (intracellular)
   Genes: HMPREF9243_0386 or MetaCyc_GI3R_384_MONOMER
   KEGG R03650

4. L-Isoleucine:tRNA(Ile) ligase (AMP-forming), EC 6.1.1.5
   H(+) + diphosphate(3-) + AMP + L-isoleucyl-tRNA(Ile) <=> L-isoleucine zwitterion + ATP + tRNA(Ile)  (intracellular)
   Genes: HMPREF9243_1408 or MetaCyc_GI3R_1392_MONOMER
   KEGG R03656

5. L-Histidine:tRNA(His) ligase (AMP-forming), EC 6.1.1.21
   H(+) + diphosphate(3-) + AMP + L-histidyl-tRNA(His) <=> L-histidine zwitterion + ATP + tRNA(His)  (intracellular)
   Genes: HMPREF9243_1018 or MetaCyc_GI3R_1009_MONOMER
   KEGG R03655

6. L-Phenylalanine:tRNA(Ala) ligase (AMP-forming), EC 6.1.1.20
   H(+) + diphosphate(3-) + AMP + L-phenylalanyl-tRNA(Phe) <=> ATP + tRNA(Phe) + L-phenylalanine  (intracellular)
   Genes: HMPREF9243_0680 or HMPREF9243_0681 or MetaCyc_GI3R_675_MONOMER or MetaCyc_GI3R_676_MONOMER
   KEGG R03660

7. L-Arginine:tRNA(Arg) ligase (AMP-forming), EC 6.1.1.19
   2 H(+) + diphosphate(3-) + AMP + Arg-tRNA(Arg) <=> ATP + L-argininium(1+) + tRNA(Arg)  (intracellular)
   Genes: HMPREF9243_0914 or MetaCyc_GI3R_908_MONOMER
   KEGG R03646

8. glycine:tRNA(Gly) ligase (AMP-forming), EC 6.1.1.14
   H(+) + diphosphate(3-) + AMP + glycyl-tRNA(Gly) <=> glycine + ATP + tRNA(Gly)  (intracellular)
   Genes: HMPREF9243_1040 or HMPREF9243_1041 or MetaCyc_GI3R_1030_MONOMER or MetaCyc_GI3R_1031_MONOMER
   KEGG R03654

9. L-Aspartate:tRNA(Asp) ligase (AMP-forming), EC 6.1.1.12, 6.1.1.23
   ATP + L-aspartate(1-) + tRNA(Asp) <=> diphosphate(3-) + AMP + L-aspartyl-tRNA(Asn)  (intracellular)
   Genes: HMPREF9243_1019 or MetaCyc_GI3R_1010_MONOMER
   KEGG R05577

10. Asp-tRNA(Asn):L-glutamine amido-ligase (ADP-forming), EC 6.3.5.6
   H2O + ATP + L-glutamine zwitterion + L-aspartyl-tRNA(Asn) <=> 2 H(+) + ADP + L-glutamate + Asn-tRNA(Asn) + phosphate  (intracellular)
   Genes: HMPREF9243_1957 or HMPREF9243_1958 or HMPREF9243_1959
   KEGG R04212

11. L-Asparagine:tRNA(Asn) ligase (AMP-forming), EC 6.1.1.22
   H(+) + diphosphate(3-) + AMP + Asn-tRNA(Asn) <=> L-asparagine zwitterion + ATP + tRNA(Asn)  (intracellular)
   KEGG R03648

12. Glu-tRNA(Gln):L-glutamine amido-ligase(ADP-forming), EC 6.3.5.7
   H2O + ATP + L-glutamine zwitterion + L-glutamyl-tRNA(Glu) <=> 2 H(+) + ADP + L-glutamate + Gln-tRNA(Gln) + phosphate  (intracellular)
   Genes: HMPREF9243_1957 or HMPREF9243_1958 or HMPREF9243_1959
   KEGG R03905

13. L-Glutamine:tRNA(Gln) ligase (AMP-forming), EC 6.1.1.18
   H(+) + diphosphate(3-) + AMP + Gln-tRNA(Gln) <=> ATP + L-glutamine zwitterion + tRNA(Gln)  (intracellular)
   KEGG R03652

14. L-Glutamate:tRNA(Gln) ligase (AMP-forming), EC 6.1.1.24
   H(+) + ATP + tRNA(Gln) + L-glutamate <=> diphosphate(3-) + AMP + L-glutamyl-tRNA(Glu)  (intracellular)
   Genes: HMPREF9243_0372
   KEGG R03651

15. L-glutamate:tRNA(Glu) ligase (AMP-forming), EC 6.1.1.17, 6.1.1.24
   ATP + L-glutamate + tRNA(Glu) <=> diphosphate(3-) + AMP + L-glutamyl-tRNA(Glu)  (intracellular)
   Genes: HMPREF9243_0372 or MetaCyc_GI3R_370_MONOMER
   KEGG R05578

16. L-Serine:tRNA(Ser) ligase (AMP-forming), EC 6.1.1.11
   H(+) + diphosphate(3-) + AMP + L-seryl-tRNA(Ser) <=> ATP + L-serine + tRNA(Ser)  (intracellular)
   Genes: HMPREF9243_0094 or MetaCyc_GI3R_92_MONOMER
   KEGG R03662

17. L-serine:tRNASec ligase (AMP-forming), EC 6.1.1.11
   H(+) + ATP + L-serine + tRNA(Sec) <=> diphosphate(3-) + AMP + L-seryl-tRNA(Sec)  (intracellular)
   Genes: HMPREF9243_0094 or MetaCyc_GI3R_92_MONOMER
   KEGG R08218

18. L-Valine:tRNAVal ligase (AMP-forming), EC 6.1.1.9
   H(+) + diphosphate(3-) + AMP + L-valyl-tRNA(Val) <=> L-valine zwitterion + ATP + tRNA(Val)  (intracellular)
   Genes: HMPREF9243_1501 or MetaCyc_GI3R_1481_MONOMER
   KEGG R03665

19. L-Alanine:tRNA(Ala) ligase (AMP-forming), EC 6.1.1.7
   H(+) + diphosphate(3-) + AMP + Ala-tRNA(Ala) <=> ATP + L-alanine zwitterion + tRNA(Ala)  (intracellular)
   Genes: HMPREF9243_0967 or MetaCyc_GI3R_959_MONOMER
   KEGG R03038

20. L-Lysine:tRNALys ligase (AMP-forming), EC 6.1.1.6
   H(+) + ATP + L-lysinium(1+) + MNXM95609 <=> diphosphate(3-) + AMP + L-lysyl-tRNA(Lys)  (intracellular)
   Genes: HMPREF9243_0501 or MetaCyc_GI3R_498_MONOMER
   KEGG R03658

21. L-Leucine:tRNA(Leu) ligase (AMP-forming), EC 6.1.1.4
   H(+) + diphosphate(3-) + AMP + Leu-tRNA(Leu) <=> L-leucine zwitterion + ATP + tRNA(Leu)  (intracellular)
   Genes: HMPREF9243_0665 or MetaCyc_GI3R_661_MONOMER
   KEGG R03657

22. L-Threonine:tRNA(Thr) ligase (AMP-forming), EC 6.1.1.3
   H(+) + diphosphate(3-) + AMP + L-threonyl-tRNA(Thr) <=> L-threonine zwitterion + ATP + tRNA(Thr)  (intracellular)
   Genes: HMPREF9243_1483 or MetaCyc_GI3R_1464_MONOMER
   KEGG R03663

23. L-Tyrosine:tRNA(Tyr) ligase (AMP-forming), EC 6.1.1.1
   H(+) + diphosphate(3-) + AMP + L-tyrosyl-tRNA(Tyr) <=> ATP + L-tyrosine zwitterion + tRNA(Tyr)  (intracellular)
   Genes: HMPREF9243_1688 or MetaCyc_GI3R_1667_MONOMER
   KEGG R02918

24. L-proline:tRNA(Pro) ligase (AMP-forming), EC 6.1.1.15
   H(+) + diphosphate(3-) + AMP + L-prolyl-tRNA(Pro) <=> L-proline + ATP + tRNA(Pro)  (intracellular)
   Genes: HMPREF9243_1802 or MetaCyc_GI3R_1779_MONOMER
   KEGG R03661

25. L-Tryptophan -tRNA(Trp) ligase (AMP-forming), EC 6.1.1.2
   H(+) + diphosphate(3-) + AMP + L-tryptophyl-tRNA(Trp) <=> ATP + tRNA(Trp) + L-tryptophan zwitterion  (intracellular)
   KEGG R03664

Genes: HMPREF9243_1562, HMPREF9243_1408, MetaCyc_GI3R_1392_MONOMER, HMPREF9243_1018, MetaCyc_GI3R_1009_MONOMER, HMPREF9243_0680, HMPREF9243_0681, MetaCyc_GI3R_675_MONOMER, MetaCyc_GI3R_676_MONOMER, HMPREF9243_0914, MetaCyc_GI3R_908_MONOMER, HMPREF9243_0386, MetaCyc_GI3R_384_MONOMER, HMPREF9243_1040, HMPREF9243_1041, MetaCyc_GI3R_1030_MONOMER, MetaCyc_GI3R_1031_MONOMER, HMPREF9243_1019, MetaCyc_GI3R_1010_MONOMER, HMPREF9243_0094, MetaCyc_GI3R_92_MONOMER, HMPREF9243_1687, MetaCyc_GI3R_1666_MONOMER, HMPREF9243_1501, MetaCyc_GI3R_1481_MONOMER, HMPREF9243_0967, MetaCyc_GI3R_959_MONOMER, HMPREF9243_0501, MetaCyc_GI3R_498_MONOMER, HMPREF9243_0665, MetaCyc_GI3R_661_MONOMER, HMPREF9243_1483, MetaCyc_GI3R_1464_MONOMER, HMPREF9243_1688, MetaCyc_GI3R_1667_MONOMER, HMPREF9243_1802, MetaCyc_GI3R_1779_MONOMER, HMPREF9243_1957, HMPREF9243_1958, HMPREF9243_1959, HMPREF9243_0372, MetaCyc_GI3R_370_MONOMER